A KEGG organism pathway
Organism: Helicoverpa armigera (cotton bollworm) (Eukaryotes > Animals > Insects > Lepidoptera)
Genes are placed on KEGG's reference pathway by orthology. The organism may not use every step.

Reactions:
* 1,3,7-Trimethyluric acid => 3,6,8-Trimethylallantoin. 1,3,7-Trimethyluric acid + Oxygen + 2 H2O <=> 3,6,8-Trimethylallantoin + CO2 + Hydrogen peroxide (R07981, EC 1.7.3.3). Catalysed by urate oxidase: Uro (126056768).

The pathway described above: Caffeine metabolism - Helicoverpa armigera (cotton bollworm)
KEGG pathway haw00232
Class: Metabolism > Biosynthesis of other secondary metabolites
